One subsystem of IMPORTMODELS (hanpo-GEM), a genome-scale metabolic model of Rhodotorula toruloides: 450 reactions and 32 genes (part 2 of 4).

126. acyl dhap reductase (16:0), lipid particle, EC 1.1.1.101
   H+ + acylglycerone phosphate (16:0) + NADPH => 1-acyl-sn-glycerol 3-phosphate (16:0) + NADP(+)  (lipid particle)
   Genes: RHTO_03193
   Note: Included by getModelFromHomology

127. dihydroxyacetone phosphate acyltransferase (16:1), lipid particle, EC 2.3.1.15, 2.3.1.42
   dihydroxyacetone phosphate + palmitoleoyl-CoA(4-) => CoA + acylglycerone phosphate (16:1)  (lipid particle)
   Genes: RHTO_03058
   Note: Included by getModelFromHomology

128. acyl dhap reductase (16:1), lipid particle, EC 1.1.1.101
   H+ + acylglycerone phosphate (16:1) + NADPH => 1-acyl-sn-glycerol 3-phosphate (16:1) + NADP(+)  (lipid particle)
   Genes: RHTO_03193
   Note: Included by getModelFromHomology

129. dihydroxyacetone phosphate acyltransferase (18:0), lipid particle, EC 2.3.1.15, 2.3.1.42
   dihydroxyacetone phosphate + stearoyl-CoA => CoA + acylglycerone phosphate (18:0)  (lipid particle)
   Genes: RHTO_03058
   Note: Included by getModelFromHomology

130. acyl dhap reductase (18:0), lipid particle, EC 1.1.1.101
   H+ + acylglycerone phosphate (18:0) + NADPH => 1-acyl-sn-glycerol 3-phosphate (18:0) + NADP(+)  (lipid particle)
   Genes: RHTO_03193
   Note: Included by getModelFromHomology

131. dihydroxyacetone phosphate acyltransferase (18:1), lipid particle, EC 2.3.1.15, 2.3.1.42
   dihydroxyacetone phosphate + oleoyl-CoA => CoA + acylglycerone phosphate (18:1)  (lipid particle)
   Genes: RHTO_03058
   Note: Included by getModelFromHomology

132. acyl dhap reductase (18:1), lipid particle, EC 1.1.1.101
   H+ + acylglycerone phosphate (18:1) + NADPH => 1-acyl-sn-glycerol 3-phosphate (18:1) + NADP(+)  (lipid particle)
   Genes: RHTO_03193
   Note: Included by getModelFromHomology

133. CDP-diacylglycerol synthase (1-16:0, 2-16:1), mitochondrial membrane, EC 2.7.7.41
   phosphatidate (1-16:0, 2-16:1) + CTP + H+ <=> diphosphate + CDP-diacylglycerol (1-16:0, 2-16:1)  (mitochondrial membrane)
   Genes: RHTO_01718
   Note: Included by getModelFromHomology

134. phosphatidylglycerolphosphate synthase (1-16:0, 2-16:1), mitochondrial membrane, EC 2.7.8.5
   CDP-diacylglycerol (1-16:0, 2-16:1) + glycerol 3-phosphate => H+ + CMP + 3-(3-sn-phosphatidyl)-sn-glycerol 1-phosphate (1-16:0, 2-16:1)  (mitochondrial membrane)
   Genes: RHTO_04998
   Note: Included by getModelFromHomology

135. CDP-diacylglycerol synthase (1-16:1, 2-16:1), mitochondrial membrane, EC 2.7.7.41
   CTP + H+ + phosphatidate (1-16:1, 2-16:1) <=> diphosphate + CDP-diacylglycerol (1-16:1, 2-16:1)  (mitochondrial membrane)
   Genes: RHTO_01718
   Note: Included by getModelFromHomology

136. phosphatidylglycerolphosphate synthase (1-16:1, 2-16:1), mitochondrial membrane, EC 2.7.8.5
   CDP-diacylglycerol (1-16:1, 2-16:1) + glycerol 3-phosphate => H+ + CMP + 3-(3-sn-phosphatidyl)-sn-glycerol 1-phosphate (1-16:1, 2-16:1)  (mitochondrial membrane)
   Genes: RHTO_04998
   Note: Included by getModelFromHomology

137. CDP-diacylglycerol synthase (1-18:0, 2-16:1), mitochondrial membrane, EC 2.7.7.41
   CTP + H+ + phosphatidate (1-18:0, 2-16:1) <=> diphosphate + CDP-diacylglycerol (1-18:0, 2-16:1)  (mitochondrial membrane)
   Genes: RHTO_01718
   Note: Included by getModelFromHomology

138. phosphatidylglycerolphosphate synthase (1-18:0, 2-16:1), mitochondrial membrane, EC 2.7.8.5
   CDP-diacylglycerol (1-18:0, 2-16:1) + glycerol 3-phosphate => H+ + CMP + 3-(3-sn-phosphatidyl)-sn-glycerol 1-phosphate (1-18:0, 2-16:1)  (mitochondrial membrane)
   Genes: RHTO_04998
   Note: Included by getModelFromHomology

139. CDP-diacylglycerol synthase (1-18:1, 2-16:1), mitochondrial membrane, EC 2.7.7.41
   CTP + H+ + phosphatidate (1-18:1, 2-16:1) <=> diphosphate + CDP-diacylglycerol (1-18:1, 2-16:1)  (mitochondrial membrane)
   Genes: RHTO_01718
   Note: Included by getModelFromHomology

140. phosphatidylglycerolphosphate synthase (1-18:1, 2-16:1), mitochondrial membrane, EC 2.7.8.5
   CDP-diacylglycerol (1-18:1, 2-16:1) + glycerol 3-phosphate => H+ + CMP + 3-(3-sn-phosphatidyl)-sn-glycerol 1-phosphate (1-18:1, 2-16:1)  (mitochondrial membrane)
   Genes: RHTO_04998
   Note: Included by getModelFromHomology

141. CDP-diacylglycerol synthase (1-16:0, 2-18:1), mitochondrial membrane, EC 2.7.7.41
   CTP + H+ + phosphatidate (1-16:0, 2-18:1) <=> diphosphate + CDP-diacylglycerol (1-16:0, 2-18:1)  (mitochondrial membrane)
   Genes: RHTO_01718
   Note: Included by getModelFromHomology

142. phosphatidylglycerolphosphate synthase (1-16:0, 2-18:1), mitochondrial membrane, EC 2.7.8.5
   CDP-diacylglycerol (1-16:0, 2-18:1) + glycerol 3-phosphate => H+ + CMP + 3-(3-sn-phosphatidyl)-sn-glycerol 1-phosphate (1-16:0, 2-18:1)  (mitochondrial membrane)
   Genes: RHTO_04998
   Note: Included by getModelFromHomology

143. CDP-diacylglycerol synthase (1-16:1, 2-18:1), mitochondrial membrane, EC 2.7.7.41
   CTP + H+ + phosphatidate (1-16:1, 2-18:1) <=> diphosphate + CDP-diacylglycerol (1-16:1, 2-18:1)  (mitochondrial membrane)
   Genes: RHTO_01718
   Note: Included by getModelFromHomology

144. phosphatidylglycerolphosphate synthase (1-16:1, 2-18:1), mitochondrial membrane, EC 2.7.8.5
   CDP-diacylglycerol (1-16:1, 2-18:1) + glycerol 3-phosphate => H+ + CMP + 3-(3-sn-phosphatidyl)-sn-glycerol 1-phosphate (1-16:1, 2-18:1)  (mitochondrial membrane)
   Genes: RHTO_04998
   Note: Included by getModelFromHomology

145. PS decarboxylase (1-16:0, 2-16:1), mitochondrial membrane, EC 4.1.1.65
   H+ + phosphatidyl-L-serine (1-16:0, 2-16:1) => CO2 + phosphatidylethanolamine (1-16:0, 2-16:1)  (mitochondrial membrane)
   Genes: RHTO_07534 or RHTO_07994
   Note: Included by getModelFromHomology

146. PS decarboxylase (1-16:1, 2-16:1), mitochondrial membrane, EC 4.1.1.65
   H+ + phosphatidyl-L-serine (1-16:1, 2-16:1) => CO2 + phosphatidylethanolamine (1-16:1, 2-16:1)  (mitochondrial membrane)
   Genes: RHTO_07534 or RHTO_07994
   Note: Included by getModelFromHomology

147. PS decarboxylase (1-18:0, 2-16:1), mitochondrial membrane, EC 4.1.1.65
   H+ + phosphatidyl-L-serine (1-18:0, 2-16:1) => CO2 + phosphatidylethanolamine (1-18:0, 2-16:1)  (mitochondrial membrane)
   Genes: RHTO_07534 or RHTO_07994
   Note: Included by getModelFromHomology

148. PS decarboxylase (1-18:1, 2-16:1), mitochondrial membrane, EC 4.1.1.65
   H+ + phosphatidyl-L-serine (1-18:1, 2-16:1) => CO2 + phosphatidylethanolamine (1-18:1, 2-16:1)  (mitochondrial membrane)
   Genes: RHTO_07534 or RHTO_07994
   Note: Included by getModelFromHomology

149. PS decarboxylase (1-16:0, 2-18:1), mitochondrial membrane, EC 4.1.1.65
   H+ + phosphatidyl-L-serine (1-16:0, 2-18:1) => CO2 + phosphatidylethanolamine (1-16:0, 2-18:1)  (mitochondrial membrane)
   Genes: RHTO_07534 or RHTO_07994
   Note: Included by getModelFromHomology

150. PS decarboxylase (1-16:1, 2-18:1), mitochondrial membrane, EC 4.1.1.65
   H+ + phosphatidyl-L-serine (1-16:1, 2-18:1) => CO2 + phosphatidylethanolamine (1-16:1, 2-18:1)  (mitochondrial membrane)
   Genes: RHTO_07534 or RHTO_07994
   Note: Included by getModelFromHomology

151. PS decarboxylase (1-18:0, 2-18:1), mitochondrial membrane, EC 4.1.1.65
   H+ + phosphatidyl-L-serine (1-18:0, 2-18:1) => CO2 + phosphatidylethanolamine (1-18:0, 2-18:1)  (mitochondrial membrane)
   Genes: RHTO_07534 or RHTO_07994
   Note: Included by getModelFromHomology

152. PS decarboxylase (1-18:1, 2-18:1), mitochondrial membrane, EC 4.1.1.65
   H+ + phosphatidyl-L-serine (1-18:1, 2-18:1) => CO2 + phosphatidylethanolamine (1-18:1, 2-18:1)  (mitochondrial membrane)
   Genes: RHTO_07534 or RHTO_07994
   Note: Included by getModelFromHomology

153. PS decarboxylase (1-16:0, 2-16:1), Golgi membrane, EC 4.1.1.65
   phosphatidyl-L-serine (1-16:0, 2-16:1) + H+ => CO2 + phosphatidylethanolamine (1-16:0, 2-16:1)  (Golgi membrane)
   Genes: RHTO_01587 or RHTO_03399 or RHTO_07534
   Note: Included by getModelFromHomology

154. PS decarboxylase (1-16:1, 2-16:1), Golgi membrane, EC 4.1.1.65
   H+ + phosphatidyl-L-serine (1-16:1, 2-16:1) => CO2 + phosphatidylethanolamine (1-16:1, 2-16:1)  (Golgi membrane)
   Genes: RHTO_01587 or RHTO_03399 or RHTO_07534
   Note: Included by getModelFromHomology

155. PS decarboxylase (1-18:0, 2-16:1), Golgi membrane, EC 4.1.1.65
   H+ + phosphatidyl-L-serine (1-18:0, 2-16:1) => CO2 + phosphatidylethanolamine (1-18:0, 2-16:1)  (Golgi membrane)
   Genes: RHTO_01587 or RHTO_03399 or RHTO_07534
   Note: Included by getModelFromHomology

156. PS decarboxylase (1-18:1, 2-16:1), Golgi membrane, EC 4.1.1.65
   H+ + phosphatidyl-L-serine (1-18:1, 2-16:1) => CO2 + phosphatidylethanolamine (1-18:1, 2-16:1)  (Golgi membrane)
   Genes: RHTO_01587 or RHTO_03399 or RHTO_07534
   Note: Included by getModelFromHomology

157. PS decarboxylase (1-16:0, 2-18:1), Golgi membrane, EC 4.1.1.65
   H+ + phosphatidyl-L-serine (1-16:0, 2-18:1) => CO2 + phosphatidylethanolamine (1-16:0, 2-18:1)  (Golgi membrane)
   Genes: RHTO_01587 or RHTO_03399 or RHTO_07534
   Note: Included by getModelFromHomology

158. PS decarboxylase (1-16:1, 2-18:1), Golgi membrane, EC 4.1.1.65
   H+ + phosphatidyl-L-serine (1-16:1, 2-18:1) => CO2 + phosphatidylethanolamine (1-16:1, 2-18:1)  (Golgi membrane)
   Genes: RHTO_01587 or RHTO_03399 or RHTO_07534
   Note: Included by getModelFromHomology

159. PS decarboxylase (1-18:0, 2-18:1), Golgi membrane, EC 4.1.1.65
   H+ + phosphatidyl-L-serine (1-18:0, 2-18:1) => CO2 + phosphatidylethanolamine (1-18:0, 2-18:1)  (Golgi membrane)
   Genes: RHTO_01587 or RHTO_03399 or RHTO_07534
   Note: Included by getModelFromHomology

160. PS decarboxylase (1-18:1, 2-18:1), Golgi membrane, EC 4.1.1.65
   H+ + phosphatidyl-L-serine (1-18:1, 2-18:1) => CO2 + phosphatidylethanolamine (1-18:1, 2-18:1)  (Golgi membrane)
   Genes: RHTO_01587 or RHTO_03399 or RHTO_07534
   Note: Included by getModelFromHomology

161. PS decarboxylase (1-16:0, 2-16:1), vacuolar membrane, EC 4.1.1.65
   phosphatidyl-L-serine (1-16:0, 2-16:1) + H+ => CO2 + phosphatidylethanolamine (1-16:0, 2-16:1)  (vacuolar membrane)
   Genes: RHTO_01587 or RHTO_03399 or RHTO_07534
   Note: Included by getModelFromHomology

162. PS decarboxylase (1-16:1, 2-16:1), vacuolar membrane, EC 4.1.1.65
   H+ + phosphatidyl-L-serine (1-16:1, 2-16:1) => CO2 + phosphatidylethanolamine (1-16:1, 2-16:1)  (vacuolar membrane)
   Genes: RHTO_01587 or RHTO_03399 or RHTO_07534
   Note: Included by getModelFromHomology

163. PS decarboxylase (1-18:0, 2-16:1), vacuolar membrane, EC 4.1.1.65
   H+ + phosphatidyl-L-serine (1-18:0, 2-16:1) => CO2 + phosphatidylethanolamine (1-18:0, 2-16:1)  (vacuolar membrane)
   Genes: RHTO_01587 or RHTO_03399 or RHTO_07534
   Note: Included by getModelFromHomology

164. PS decarboxylase (1-18:1, 2-16:1), vacuolar membrane, EC 4.1.1.65
   H+ + phosphatidyl-L-serine (1-18:1, 2-16:1) => CO2 + phosphatidylethanolamine (1-18:1, 2-16:1)  (vacuolar membrane)
   Genes: RHTO_01587 or RHTO_03399 or RHTO_07534
   Note: Included by getModelFromHomology

165. PS decarboxylase (1-16:0, 2-18:1), vacuolar membrane, EC 4.1.1.65
   H+ + phosphatidyl-L-serine (1-16:0, 2-18:1) => CO2 + phosphatidylethanolamine (1-16:0, 2-18:1)  (vacuolar membrane)
   Genes: RHTO_01587 or RHTO_03399 or RHTO_07534
   Note: Included by getModelFromHomology

166. PS decarboxylase (1-16:1, 2-18:1), vacuolar membrane, EC 4.1.1.65
   H+ + phosphatidyl-L-serine (1-16:1, 2-18:1) => CO2 + phosphatidylethanolamine (1-16:1, 2-18:1)  (vacuolar membrane)
   Genes: RHTO_01587 or RHTO_03399 or RHTO_07534
   Note: Included by getModelFromHomology

167. PS decarboxylase (1-18:0, 2-18:1), vacuolar membrane, EC 4.1.1.65
   H+ + phosphatidyl-L-serine (1-18:0, 2-18:1) => CO2 + phosphatidylethanolamine (1-18:0, 2-18:1)  (vacuolar membrane)
   Genes: RHTO_01587 or RHTO_03399 or RHTO_07534
   Note: Included by getModelFromHomology

168. PS decarboxylase (1-18:1, 2-18:1), vacuolar membrane, EC 4.1.1.65
   H+ + phosphatidyl-L-serine (1-18:1, 2-18:1) => CO2 + phosphatidylethanolamine (1-18:1, 2-18:1)  (vacuolar membrane)
   Genes: RHTO_01587 or RHTO_03399 or RHTO_07534
   Note: Included by getModelFromHomology

169. MLCL (2-16:1, 3-16:0, 4-16:1):PC (1-16:0, 2-16:1) acyltransferase, mitochondrial membrane, EC 2.3.1.23
   monolysocardiolipin (2-16:1, 3-16:0, 4-16:1) + phosphatidylcholine (1-16:0, 2-16:1) <=> cardiolipin (1-16:1, 2-16:1, 3-16:0, 4-16:1) + 1-acylglycerophosphocholine (16:0)  (mitochondrial membrane)
   Genes: RHTO_01948
   Note: Included by getModelFromHomology

170. MLCL (2-16:1, 3-16:0, 4-16:1):PC (1-16:1, 2-16:1) acyltransferase, mitochondrial membrane, EC 2.3.1.23
   monolysocardiolipin (2-16:1, 3-16:0, 4-16:1) + phosphatidylcholine (1-16:1, 2-16:1) <=> cardiolipin (1-16:1, 2-16:1, 3-16:0, 4-16:1) + 1-acylglycerophosphocholine (16:1)  (mitochondrial membrane)
   Genes: RHTO_01948
   Note: Included by getModelFromHomology

171. MLCL (2-16:1, 3-16:0, 4-16:1):PC (1-18:0, 2-16:1) acyltransferase, mitochondrial membrane, EC 2.3.1.23
   monolysocardiolipin (2-16:1, 3-16:0, 4-16:1) + phosphatidylcholine (1-18:0, 2-16:1) <=> cardiolipin (1-16:1, 2-16:1, 3-16:0, 4-16:1) + 1-acylglycerophosphocholine (18:0)  (mitochondrial membrane)
   Genes: RHTO_01948
   Note: Included by getModelFromHomology

172. MLCL (2-16:1, 3-16:0, 4-16:1):PC (1-18:1, 2-16:1) acyltransferase, mitochondrial membrane, EC 2.3.1.23
   monolysocardiolipin (2-16:1, 3-16:0, 4-16:1) + phosphatidylcholine (1-18:1, 2-16:1) <=> cardiolipin (1-16:1, 2-16:1, 3-16:0, 4-16:1) + 1-acylglycerophosphocholine (18:1)  (mitochondrial membrane)
   Genes: RHTO_01948
   Note: Included by getModelFromHomology

173. MLCL (2-16:1, 3-16:0, 4-16:1):PC (1-18:1, 2-18:1) acyltransferase, mitochondrial membrane, EC 2.3.1.23
   monolysocardiolipin (2-16:1, 3-16:0, 4-16:1) + phosphatidylcholine (1-18:1, 2-18:1) <=> cardiolipin (1-18:1, 2-16:1, 3-16:0, 4-16:1) + 1-acylglycerophosphocholine (18:1)  (mitochondrial membrane)
   Genes: RHTO_01948
   Note: Included by getModelFromHomology

174. MLCL (2-16:1, 3-16:0, 4-16:1):PC (1-16:0, 2-18:1) acyltransferase, mitochondrial membrane, EC 2.3.1.23
   monolysocardiolipin (2-16:1, 3-16:0, 4-16:1) + phosphatidylcholine (1-16:0, 2-18:1) <=> cardiolipin (1-18:1, 2-16:1, 3-16:0, 4-16:1) + 1-acylglycerophosphocholine (16:0)  (mitochondrial membrane)
   Genes: RHTO_01948
   Note: Included by getModelFromHomology

175. MLCL (2-16:1, 3-16:0, 4-16:1):PC (1-16:1, 2-18:1) acyltransferase, mitochondrial membrane, EC 2.3.1.23
   monolysocardiolipin (2-16:1, 3-16:0, 4-16:1) + phosphatidylcholine (1-16:1, 2-18:1) <=> cardiolipin (1-18:1, 2-16:1, 3-16:0, 4-16:1) + 1-acylglycerophosphocholine (16:1)  (mitochondrial membrane)
   Genes: RHTO_01948
   Note: Included by getModelFromHomology

176. MLCL (2-16:1, 3-16:0, 4-16:1):PC (1-18:0, 2-18:1) acyltransferase, mitochondrial membrane, EC 2.3.1.23
   monolysocardiolipin (2-16:1, 3-16:0, 4-16:1) + phosphatidylcholine (1-18:0, 2-18:1) <=> cardiolipin (1-18:1, 2-16:1, 3-16:0, 4-16:1) + 1-acylglycerophosphocholine (18:0)  (mitochondrial membrane)
   Genes: RHTO_01948
   Note: Included by getModelFromHomology

177. MLCL (2-16:1, 3-16:1, 4-16:1):PC (1-18:0, 2-16:1) acyltransferase, mitochondrial membrane, EC 2.3.1.23
   monolysocardiolipin (2-16:1, 3-16:1, 4-16:1) + phosphatidylcholine (1-18:0, 2-16:1) <=> cardiolipin (1-16:1, 2-16:1, 3-16:1, 4-16:1) + 1-acylglycerophosphocholine (18:0)  (mitochondrial membrane)
   Genes: RHTO_01948
   Note: Included by getModelFromHomology

178. MLCL (2-16:1, 3-16:1, 4-16:1):PC (1-16:0, 2-16:1) acyltransferase, mitochondrial membrane, EC 2.3.1.23
   monolysocardiolipin (2-16:1, 3-16:1, 4-16:1) + phosphatidylcholine (1-16:0, 2-16:1) <=> cardiolipin (1-16:1, 2-16:1, 3-16:1, 4-16:1) + 1-acylglycerophosphocholine (16:0)  (mitochondrial membrane)
   Genes: RHTO_01948
   Note: Included by getModelFromHomology

179. MLCL (2-16:1, 3-16:1, 4-16:1):PC (1-16:1, 2-16:1) acyltransferase, mitochondrial membrane, EC 2.3.1.23
   monolysocardiolipin (2-16:1, 3-16:1, 4-16:1) + phosphatidylcholine (1-16:1, 2-16:1) <=> cardiolipin (1-16:1, 2-16:1, 3-16:1, 4-16:1) + 1-acylglycerophosphocholine (16:1)  (mitochondrial membrane)
   Genes: RHTO_01948
   Note: Included by getModelFromHomology

180. MLCL (2-16:1, 3-16:1, 4-16:1):PC (1-18:1, 2-16:1) acyltransferase, mitochondrial membrane, EC 2.3.1.23
   monolysocardiolipin (2-16:1, 3-16:1, 4-16:1) + phosphatidylcholine (1-18:1, 2-16:1) <=> cardiolipin (1-16:1, 2-16:1, 3-16:1, 4-16:1) + 1-acylglycerophosphocholine (18:1)  (mitochondrial membrane)
   Genes: RHTO_01948
   Note: Included by getModelFromHomology

181. MLCL (1-16:1, 2-16:1, 4-16:1):PC (1-16:0, 2-16:1) acyltransferase, mitochondrial membrane, EC 2.3.1.23
   monolysocardiolipin (1-16:1, 2-16:1, 4-16:1) + phosphatidylcholine (1-16:0, 2-16:1) <=> cardiolipin (1-16:1, 2-16:1, 3-16:1, 4-16:1) + 1-acylglycerophosphocholine (16:0)  (mitochondrial membrane)
   Genes: RHTO_01948
   Note: Included by getModelFromHomology

182. MLCL (1-16:1, 2-16:1, 4-16:1):PC (1-16:1, 2-16:1) acyltransferase, mitochondrial membrane, EC 2.3.1.23
   monolysocardiolipin (1-16:1, 2-16:1, 4-16:1) + phosphatidylcholine (1-16:1, 2-16:1) <=> cardiolipin (1-16:1, 2-16:1, 3-16:1, 4-16:1) + 1-acylglycerophosphocholine (16:1)  (mitochondrial membrane)
   Genes: RHTO_01948
   Note: Included by getModelFromHomology

183. MLCL (1-16:1, 2-16:1, 4-16:1):PC (1-18:0, 2-16:1) acyltransferase, mitochondrial membrane, EC 2.3.1.23
   monolysocardiolipin (1-16:1, 2-16:1, 4-16:1) + phosphatidylcholine (1-18:0, 2-16:1) <=> cardiolipin (1-16:1, 2-16:1, 3-16:1, 4-16:1) + 1-acylglycerophosphocholine (18:0)  (mitochondrial membrane)
   Genes: RHTO_01948
   Note: Included by getModelFromHomology

184. MLCL (1-16:1, 2-16:1, 4-16:1):PC (1-18:1, 2-16:1) acyltransferase, mitochondrial membrane, EC 2.3.1.23
   monolysocardiolipin (1-16:1, 2-16:1, 4-16:1) + phosphatidylcholine (1-18:1, 2-16:1) <=> cardiolipin (1-16:1, 2-16:1, 3-16:1, 4-16:1) + 1-acylglycerophosphocholine (18:1)  (mitochondrial membrane)
   Genes: RHTO_01948
   Note: Included by getModelFromHomology

185. MLCL (2-16:1, 3-16:1, 4-16:1):PC (1-18:1, 2-18:1) acyltransferase, mitochondrial membrane, EC 2.3.1.23
   monolysocardiolipin (2-16:1, 3-16:1, 4-16:1) + phosphatidylcholine (1-18:1, 2-18:1) <=> cardiolipin (1-18:1, 2-16:1, 3-16:1, 4-16:1) + 1-acylglycerophosphocholine (18:1)  (mitochondrial membrane)
   Genes: RHTO_01948
   Note: Included by getModelFromHomology

186. MLCL (2-16:1, 3-16:1, 4-16:1):PC (1-16:0, 2-18:1) acyltransferase, mitochondrial membrane, EC 2.3.1.23
   monolysocardiolipin (2-16:1, 3-16:1, 4-16:1) + phosphatidylcholine (1-16:0, 2-18:1) <=> cardiolipin (1-18:1, 2-16:1, 3-16:1, 4-16:1) + 1-acylglycerophosphocholine (16:0)  (mitochondrial membrane)
   Genes: RHTO_01948
   Note: Included by getModelFromHomology

187. MLCL (2-16:1, 3-16:1, 4-16:1):PC (1-16:1, 2-18:1) acyltransferase, mitochondrial membrane, EC 2.3.1.23
   monolysocardiolipin (2-16:1, 3-16:1, 4-16:1) + phosphatidylcholine (1-16:1, 2-18:1) <=> cardiolipin (1-18:1, 2-16:1, 3-16:1, 4-16:1) + 1-acylglycerophosphocholine (16:1)  (mitochondrial membrane)
   Genes: RHTO_01948
   Note: Included by getModelFromHomology

188. MLCL (2-16:1, 3-16:1, 4-16:1):PC (1-18:0, 2-18:1) acyltransferase, mitochondrial membrane, EC 2.3.1.23
   monolysocardiolipin (2-16:1, 3-16:1, 4-16:1) + phosphatidylcholine (1-18:0, 2-18:1) <=> cardiolipin (1-18:1, 2-16:1, 3-16:1, 4-16:1) + 1-acylglycerophosphocholine (18:0)  (mitochondrial membrane)
   Genes: RHTO_01948
   Note: Included by getModelFromHomology

189. MLCL (1-18:1, 2-16:1, 4-16:1):PC (1-16:0, 2-16:1) acyltransferase, mitochondrial membrane, EC 2.3.1.23
   monolysocardiolipin (1-18:1, 2-16:1, 4-16:1) + phosphatidylcholine (1-16:0, 2-16:1) <=> cardiolipin (1-18:1, 2-16:1, 3-16:1, 4-16:1) + 1-acylglycerophosphocholine (16:0)  (mitochondrial membrane)
   Genes: RHTO_01948
   Note: Included by getModelFromHomology

190. MLCL (1-18:1, 2-16:1, 4-16:1):PC (1-16:1, 2-16:1) acyltransferase, mitochondrial membrane, EC 2.3.1.23
   monolysocardiolipin (1-18:1, 2-16:1, 4-16:1) + phosphatidylcholine (1-16:1, 2-16:1) <=> cardiolipin (1-18:1, 2-16:1, 3-16:1, 4-16:1) + 1-acylglycerophosphocholine (16:1)  (mitochondrial membrane)
   Genes: RHTO_01948
   Note: Included by getModelFromHomology

191. MLCL (1-18:1, 2-16:1, 4-16:1):PC (1-18:0, 2-16:1) acyltransferase, mitochondrial membrane, EC 2.3.1.23
   monolysocardiolipin (1-18:1, 2-16:1, 4-16:1) + phosphatidylcholine (1-18:0, 2-16:1) <=> cardiolipin (1-18:1, 2-16:1, 3-16:1, 4-16:1) + 1-acylglycerophosphocholine (18:0)  (mitochondrial membrane)
   Genes: RHTO_01948
   Note: Included by getModelFromHomology

192. MLCL (1-18:1, 2-16:1, 4-16:1):PC (1-18:1, 2-16:1) acyltransferase, mitochondrial membrane, EC 2.3.1.23
   monolysocardiolipin (1-18:1, 2-16:1, 4-16:1) + phosphatidylcholine (1-18:1, 2-16:1) <=> cardiolipin (1-18:1, 2-16:1, 3-16:1, 4-16:1) + 1-acylglycerophosphocholine (18:1)  (mitochondrial membrane)
   Genes: RHTO_01948
   Note: Included by getModelFromHomology

193. MLCL (2-16:1, 3-18:0, 4-16:1):PC (1-18:1, 2-16:1) acyltransferase, mitochondrial membrane, EC 2.3.1.23
   monolysocardiolipin (2-16:1, 3-18:0, 4-16:1) + phosphatidylcholine (1-18:1, 2-16:1) <=> cardiolipin (1-16:1, 2-16:1, 3-18:0, 4-16:1) + 1-acylglycerophosphocholine (18:1)  (mitochondrial membrane)
   Genes: RHTO_01948
   Note: Included by getModelFromHomology

194. MLCL (2-16:1, 3-18:0, 4-16:1):PC (1-16:0, 2-16:1) acyltransferase, mitochondrial membrane, EC 2.3.1.23
   monolysocardiolipin (2-16:1, 3-18:0, 4-16:1) + phosphatidylcholine (1-16:0, 2-16:1) <=> cardiolipin (1-16:1, 2-16:1, 3-18:0, 4-16:1) + 1-acylglycerophosphocholine (16:0)  (mitochondrial membrane)
   Genes: RHTO_01948
   Note: Included by getModelFromHomology

195. MLCL (2-16:1, 3-18:0, 4-16:1):PC (1-16:1, 2-16:1) acyltransferase, mitochondrial membrane, EC 2.3.1.23
   monolysocardiolipin (2-16:1, 3-18:0, 4-16:1) + phosphatidylcholine (1-16:1, 2-16:1) <=> cardiolipin (1-16:1, 2-16:1, 3-18:0, 4-16:1) + 1-acylglycerophosphocholine (16:1)  (mitochondrial membrane)
   Genes: RHTO_01948
   Note: Included by getModelFromHomology

196. MLCL (2-16:1, 3-18:0, 4-16:1):PC (1-18:0, 2-16:1) acyltransferase, mitochondrial membrane, EC 2.3.1.23
   monolysocardiolipin (2-16:1, 3-18:0, 4-16:1) + phosphatidylcholine (1-18:0, 2-16:1) <=> cardiolipin (1-16:1, 2-16:1, 3-18:0, 4-16:1) + 1-acylglycerophosphocholine (18:0)  (mitochondrial membrane)
   Genes: RHTO_01948
   Note: Included by getModelFromHomology

197. MLCL (2-16:1, 3-18:0, 4-16:1):PC (1-18:0, 2-18:1) acyltransferase, mitochondrial membrane, EC 2.3.1.23
   monolysocardiolipin (2-16:1, 3-18:0, 4-16:1) + phosphatidylcholine (1-18:0, 2-18:1) <=> cardiolipin (1-18:1, 2-16:1, 3-18:0, 4-16:1) + 1-acylglycerophosphocholine (18:0)  (mitochondrial membrane)
   Genes: RHTO_01948
   Note: Included by getModelFromHomology

198. MLCL (2-16:1, 3-18:0, 4-16:1):PC (1-16:0, 2-18:1) acyltransferase, mitochondrial membrane, EC 2.3.1.23
   monolysocardiolipin (2-16:1, 3-18:0, 4-16:1) + phosphatidylcholine (1-16:0, 2-18:1) <=> cardiolipin (1-18:1, 2-16:1, 3-18:0, 4-16:1) + 1-acylglycerophosphocholine (16:0)  (mitochondrial membrane)
   Genes: RHTO_01948
   Note: Included by getModelFromHomology

199. MLCL (2-16:1, 3-18:0, 4-16:1):PC (1-16:1, 2-18:1) acyltransferase, mitochondrial membrane, EC 2.3.1.23
   monolysocardiolipin (2-16:1, 3-18:0, 4-16:1) + phosphatidylcholine (1-16:1, 2-18:1) <=> cardiolipin (1-18:1, 2-16:1, 3-18:0, 4-16:1) + 1-acylglycerophosphocholine (16:1)  (mitochondrial membrane)
   Genes: RHTO_01948
   Note: Included by getModelFromHomology

200. MLCL (2-16:1, 3-18:0, 4-16:1):PC (1-18:1, 2-18:1) acyltransferase, mitochondrial membrane, EC 2.3.1.23
   monolysocardiolipin (2-16:1, 3-18:0, 4-16:1) + phosphatidylcholine (1-18:1, 2-18:1) <=> cardiolipin (1-18:1, 2-16:1, 3-18:0, 4-16:1) + 1-acylglycerophosphocholine (18:1)  (mitochondrial membrane)
   Genes: RHTO_01948
   Note: Included by getModelFromHomology

201. MLCL (2-16:1, 3-18:1, 4-16:1):PC (1-18:1, 2-16:1) acyltransferase, mitochondrial membrane, EC 2.3.1.23
   monolysocardiolipin (2-16:1, 3-18:1, 4-16:1) + phosphatidylcholine (1-18:1, 2-16:1) <=> cardiolipin (1-16:1, 2-16:1, 3-18:1, 4-16:1) + 1-acylglycerophosphocholine (18:1)  (mitochondrial membrane)
   Genes: RHTO_01948
   Note: Included by getModelFromHomology

202. MLCL (2-16:1, 3-18:1, 4-16:1):PC (1-16:0, 2-16:1) acyltransferase, mitochondrial membrane, EC 2.3.1.23
   monolysocardiolipin (2-16:1, 3-18:1, 4-16:1) + phosphatidylcholine (1-16:0, 2-16:1) <=> cardiolipin (1-16:1, 2-16:1, 3-18:1, 4-16:1) + 1-acylglycerophosphocholine (16:0)  (mitochondrial membrane)
   Genes: RHTO_01948
   Note: Included by getModelFromHomology

203. MLCL (2-16:1, 3-18:1, 4-16:1):PC (1-16:1, 2-16:1) acyltransferase, mitochondrial membrane, EC 2.3.1.23
   monolysocardiolipin (2-16:1, 3-18:1, 4-16:1) + phosphatidylcholine (1-16:1, 2-16:1) <=> cardiolipin (1-16:1, 2-16:1, 3-18:1, 4-16:1) + 1-acylglycerophosphocholine (16:1)  (mitochondrial membrane)
   Genes: RHTO_01948
   Note: Included by getModelFromHomology

204. MLCL (2-16:1, 3-18:1, 4-16:1):PC (1-18:0, 2-16:1) acyltransferase, mitochondrial membrane, EC 2.3.1.23
   monolysocardiolipin (2-16:1, 3-18:1, 4-16:1) + phosphatidylcholine (1-18:0, 2-16:1) <=> cardiolipin (1-16:1, 2-16:1, 3-18:1, 4-16:1) + 1-acylglycerophosphocholine (18:0)  (mitochondrial membrane)
   Genes: RHTO_01948
   Note: Included by getModelFromHomology

205. MLCL (1-16:1, 2-16:1, 4-16:1):PC (1-16:0, 2-18:1) acyltransferase, mitochondrial membrane, EC 2.3.1.23
   monolysocardiolipin (1-16:1, 2-16:1, 4-16:1) + phosphatidylcholine (1-16:0, 2-18:1) <=> cardiolipin (1-16:1, 2-16:1, 3-18:1, 4-16:1) + 1-acylglycerophosphocholine (16:0)  (mitochondrial membrane)
   Genes: RHTO_01948
   Note: Included by getModelFromHomology

206. MLCL (1-16:1, 2-16:1, 4-16:1):PC (1-16:1, 2-18:1) acyltransferase, mitochondrial membrane, EC 2.3.1.23
   monolysocardiolipin (1-16:1, 2-16:1, 4-16:1) + phosphatidylcholine (1-16:1, 2-18:1) <=> cardiolipin (1-16:1, 2-16:1, 3-18:1, 4-16:1) + 1-acylglycerophosphocholine (16:1)  (mitochondrial membrane)
   Genes: RHTO_01948
   Note: Included by getModelFromHomology

207. MLCL (1-16:1, 2-16:1, 4-16:1):PC (1-18:0, 2-18:1) acyltransferase, mitochondrial membrane, EC 2.3.1.23
   monolysocardiolipin (1-16:1, 2-16:1, 4-16:1) + phosphatidylcholine (1-18:0, 2-18:1) <=> cardiolipin (1-16:1, 2-16:1, 3-18:1, 4-16:1) + 1-acylglycerophosphocholine (18:0)  (mitochondrial membrane)
   Genes: RHTO_01948
   Note: Included by getModelFromHomology

208. MLCL (1-16:1, 2-16:1, 4-16:1):PC (1-18:1, 2-18:1) acyltransferase, mitochondrial membrane, EC 2.3.1.23
   monolysocardiolipin (1-16:1, 2-16:1, 4-16:1) + phosphatidylcholine (1-18:1, 2-18:1) <=> cardiolipin (1-16:1, 2-16:1, 3-18:1, 4-16:1) + 1-acylglycerophosphocholine (18:1)  (mitochondrial membrane)
   Genes: RHTO_01948
   Note: Included by getModelFromHomology

209. MLCL (2-16:1, 3-18:1, 4-16:1):PC (1-18:1, 2-18:1) acyltransferase, mitochondrial membrane, EC 2.3.1.23
   monolysocardiolipin (2-16:1, 3-18:1, 4-16:1) + phosphatidylcholine (1-18:1, 2-18:1) <=> cardiolipin (1-18:1, 2-16:1, 3-18:1, 4-16:1) + 1-acylglycerophosphocholine (18:1)  (mitochondrial membrane)
   Genes: RHTO_01948
   Note: Included by getModelFromHomology

210. MLCL (2-16:1, 3-18:1, 4-16:1):PC (1-16:0, 2-18:1) acyltransferase, mitochondrial membrane, EC 2.3.1.23
   monolysocardiolipin (2-16:1, 3-18:1, 4-16:1) + phosphatidylcholine (1-16:0, 2-18:1) <=> cardiolipin (1-18:1, 2-16:1, 3-18:1, 4-16:1) + 1-acylglycerophosphocholine (16:0)  (mitochondrial membrane)
   Genes: RHTO_01948
   Note: Included by getModelFromHomology

211. MLCL (2-16:1, 3-18:1, 4-16:1):PC (1-16:1, 2-18:1) acyltransferase, mitochondrial membrane, EC 2.3.1.23
   monolysocardiolipin (2-16:1, 3-18:1, 4-16:1) + phosphatidylcholine (1-16:1, 2-18:1) <=> cardiolipin (1-18:1, 2-16:1, 3-18:1, 4-16:1) + 1-acylglycerophosphocholine (16:1)  (mitochondrial membrane)
   Genes: RHTO_01948
   Note: Included by getModelFromHomology

212. MLCL (2-16:1, 3-18:1, 4-16:1):PC (1-18:0, 2-18:1) acyltransferase, mitochondrial membrane, EC 2.3.1.23
   monolysocardiolipin (2-16:1, 3-18:1, 4-16:1) + phosphatidylcholine (1-18:0, 2-18:1) <=> cardiolipin (1-18:1, 2-16:1, 3-18:1, 4-16:1) + 1-acylglycerophosphocholine (18:0)  (mitochondrial membrane)
   Genes: RHTO_01948
   Note: Included by getModelFromHomology

213. MLCL (1-18:1, 2-16:1, 4-16:1):PC (1-16:0, 2-18:1) acyltransferase, mitochondrial membrane, EC 2.3.1.23
   monolysocardiolipin (1-18:1, 2-16:1, 4-16:1) + phosphatidylcholine (1-16:0, 2-18:1) <=> cardiolipin (1-18:1, 2-16:1, 3-18:1, 4-16:1) + 1-acylglycerophosphocholine (16:0)  (mitochondrial membrane)
   Genes: RHTO_01948
   Note: Included by getModelFromHomology

214. MLCL (1-18:1, 2-16:1, 4-16:1):PC (1-16:1, 2-18:1) acyltransferase, mitochondrial membrane, EC 2.3.1.23
   monolysocardiolipin (1-18:1, 2-16:1, 4-16:1) + phosphatidylcholine (1-16:1, 2-18:1) <=> cardiolipin (1-18:1, 2-16:1, 3-18:1, 4-16:1) + 1-acylglycerophosphocholine (16:1)  (mitochondrial membrane)
   Genes: RHTO_01948
   Note: Included by getModelFromHomology

215. MLCL (1-18:1, 2-16:1, 4-16:1):PC (1-18:0, 2-18:1) acyltransferase, mitochondrial membrane, EC 2.3.1.23
   monolysocardiolipin (1-18:1, 2-16:1, 4-16:1) + phosphatidylcholine (1-18:0, 2-18:1) <=> cardiolipin (1-18:1, 2-16:1, 3-18:1, 4-16:1) + 1-acylglycerophosphocholine (18:0)  (mitochondrial membrane)
   Genes: RHTO_01948
   Note: Included by getModelFromHomology

216. MLCL (1-18:1, 2-16:1, 4-16:1):PC (1-18:1, 2-18:1) acyltransferase, mitochondrial membrane, EC 2.3.1.23
   monolysocardiolipin (1-18:1, 2-16:1, 4-16:1) + phosphatidylcholine (1-18:1, 2-18:1) <=> cardiolipin (1-18:1, 2-16:1, 3-18:1, 4-16:1) + 1-acylglycerophosphocholine (18:1)  (mitochondrial membrane)
   Genes: RHTO_01948
   Note: Included by getModelFromHomology

217. MLCL (2-16:1, 3-16:0, 4-18:1):PC (1-18:1, 2-16:1) acyltransferase, mitochondrial membrane, EC 2.3.1.23
   monolysocardiolipin (2-16:1, 3-16:0, 4-18:1) + phosphatidylcholine (1-18:1, 2-16:1) <=> cardiolipin (1-16:1, 2-16:1, 3-16:0, 4-18:1) + 1-acylglycerophosphocholine (18:1)  (mitochondrial membrane)
   Genes: RHTO_01948
   Note: Included by getModelFromHomology

218. MLCL (2-16:1, 3-16:0, 4-18:1):PC (1-16:0, 2-16:1) acyltransferase, mitochondrial membrane, EC 2.3.1.23
   monolysocardiolipin (2-16:1, 3-16:0, 4-18:1) + phosphatidylcholine (1-16:0, 2-16:1) <=> cardiolipin (1-16:1, 2-16:1, 3-16:0, 4-18:1) + 1-acylglycerophosphocholine (16:0)  (mitochondrial membrane)
   Genes: RHTO_01948
   Note: Included by getModelFromHomology

219. MLCL (2-16:1, 3-16:0, 4-18:1):PC (1-16:1, 2-16:1) acyltransferase, mitochondrial membrane, EC 2.3.1.23
   monolysocardiolipin (2-16:1, 3-16:0, 4-18:1) + phosphatidylcholine (1-16:1, 2-16:1) <=> cardiolipin (1-16:1, 2-16:1, 3-16:0, 4-18:1) + 1-acylglycerophosphocholine (16:1)  (mitochondrial membrane)
   Genes: RHTO_01948
   Note: Included by getModelFromHomology

220. MLCL (2-16:1, 3-16:0, 4-18:1):PC (1-18:0, 2-16:1) acyltransferase, mitochondrial membrane, EC 2.3.1.23
   monolysocardiolipin (2-16:1, 3-16:0, 4-18:1) + phosphatidylcholine (1-18:0, 2-16:1) <=> cardiolipin (1-16:1, 2-16:1, 3-16:0, 4-18:1) + 1-acylglycerophosphocholine (18:0)  (mitochondrial membrane)
   Genes: RHTO_01948
   Note: Included by getModelFromHomology

221. MLCL (2-16:1, 3-16:0, 4-18:1):PC (1-18:0, 2-18:1) acyltransferase, mitochondrial membrane, EC 2.3.1.23
   monolysocardiolipin (2-16:1, 3-16:0, 4-18:1) + phosphatidylcholine (1-18:0, 2-18:1) <=> cardiolipin (1-18:1, 2-16:1, 3-16:0, 4-18:1) + 1-acylglycerophosphocholine (18:0)  (mitochondrial membrane)
   Genes: RHTO_01948
   Note: Included by getModelFromHomology

222. MLCL (2-16:1, 3-16:0, 4-18:1):PC (1-16:0, 2-18:1) acyltransferase, mitochondrial membrane, EC 2.3.1.23
   monolysocardiolipin (2-16:1, 3-16:0, 4-18:1) + phosphatidylcholine (1-16:0, 2-18:1) <=> cardiolipin (1-18:1, 2-16:1, 3-16:0, 4-18:1) + 1-acylglycerophosphocholine (16:0)  (mitochondrial membrane)
   Genes: RHTO_01948
   Note: Included by getModelFromHomology

223. MLCL (2-16:1, 3-16:0, 4-18:1):PC (1-16:1, 2-18:1) acyltransferase, mitochondrial membrane, EC 2.3.1.23
   monolysocardiolipin (2-16:1, 3-16:0, 4-18:1) + phosphatidylcholine (1-16:1, 2-18:1) <=> cardiolipin (1-18:1, 2-16:1, 3-16:0, 4-18:1) + 1-acylglycerophosphocholine (16:1)  (mitochondrial membrane)
   Genes: RHTO_01948
   Note: Included by getModelFromHomology

224. MLCL (2-16:1, 3-16:0, 4-18:1):PC (1-18:1, 2-18:1) acyltransferase, mitochondrial membrane, EC 2.3.1.23
   monolysocardiolipin (2-16:1, 3-16:0, 4-18:1) + phosphatidylcholine (1-18:1, 2-18:1) <=> cardiolipin (1-18:1, 2-16:1, 3-16:0, 4-18:1) + 1-acylglycerophosphocholine (18:1)  (mitochondrial membrane)
   Genes: RHTO_01948
   Note: Included by getModelFromHomology

225. MLCL (2-16:1, 3-16:1, 4-18:1):PC (1-18:1, 2-16:1) acyltransferase, mitochondrial membrane, EC 2.3.1.23
   monolysocardiolipin (2-16:1, 3-16:1, 4-18:1) + phosphatidylcholine (1-18:1, 2-16:1) <=> cardiolipin (1-16:1, 2-16:1, 3-16:1, 4-18:1) + 1-acylglycerophosphocholine (18:1)  (mitochondrial membrane)
   Genes: RHTO_01948
   Note: Included by getModelFromHomology

226. MLCL (2-16:1, 3-16:1, 4-18:1):PC (1-16:0, 2-16:1) acyltransferase, mitochondrial membrane, EC 2.3.1.23
   monolysocardiolipin (2-16:1, 3-16:1, 4-18:1) + phosphatidylcholine (1-16:0, 2-16:1) <=> cardiolipin (1-16:1, 2-16:1, 3-16:1, 4-18:1) + 1-acylglycerophosphocholine (16:0)  (mitochondrial membrane)
   Genes: RHTO_01948
   Note: Included by getModelFromHomology

227. MLCL (2-16:1, 3-16:1, 4-18:1):PC (1-16:1, 2-16:1) acyltransferase, mitochondrial membrane, EC 2.3.1.23
   monolysocardiolipin (2-16:1, 3-16:1, 4-18:1) + phosphatidylcholine (1-16:1, 2-16:1) <=> cardiolipin (1-16:1, 2-16:1, 3-16:1, 4-18:1) + 1-acylglycerophosphocholine (16:1)  (mitochondrial membrane)
   Genes: RHTO_01948
   Note: Included by getModelFromHomology

228. MLCL (2-16:1, 3-16:1, 4-18:1):PC (1-18:0, 2-16:1) acyltransferase, mitochondrial membrane, EC 2.3.1.23
   monolysocardiolipin (2-16:1, 3-16:1, 4-18:1) + phosphatidylcholine (1-18:0, 2-16:1) <=> cardiolipin (1-16:1, 2-16:1, 3-16:1, 4-18:1) + 1-acylglycerophosphocholine (18:0)  (mitochondrial membrane)
   Genes: RHTO_01948
   Note: Included by getModelFromHomology

229. MLCL (1-16:1, 2-16:1, 4-18:1):PC (1-16:0, 2-16:1) acyltransferase, mitochondrial membrane, EC 2.3.1.23
   monolysocardiolipin (1-16:1, 2-16:1, 4-18:1) + phosphatidylcholine (1-16:0, 2-16:1) <=> cardiolipin (1-16:1, 2-16:1, 3-16:1, 4-18:1) + 1-acylglycerophosphocholine (16:0)  (mitochondrial membrane)
   Genes: RHTO_01948
   Note: Included by getModelFromHomology

230. MLCL (1-16:1, 2-16:1, 4-18:1):PC (1-16:1, 2-16:1) acyltransferase, mitochondrial membrane, EC 2.3.1.23
   monolysocardiolipin (1-16:1, 2-16:1, 4-18:1) + phosphatidylcholine (1-16:1, 2-16:1) <=> cardiolipin (1-16:1, 2-16:1, 3-16:1, 4-18:1) + 1-acylglycerophosphocholine (16:1)  (mitochondrial membrane)
   Genes: RHTO_01948
   Note: Included by getModelFromHomology

231. MLCL (1-16:1, 2-16:1, 4-18:1):PC (1-18:0, 2-16:1) acyltransferase, mitochondrial membrane, EC 2.3.1.23
   monolysocardiolipin (1-16:1, 2-16:1, 4-18:1) + phosphatidylcholine (1-18:0, 2-16:1) <=> cardiolipin (1-16:1, 2-16:1, 3-16:1, 4-18:1) + 1-acylglycerophosphocholine (18:0)  (mitochondrial membrane)
   Genes: RHTO_01948
   Note: Included by getModelFromHomology

232. MLCL (1-16:1, 2-16:1, 4-18:1):PC (1-18:1, 2-16:1) acyltransferase, mitochondrial membrane, EC 2.3.1.23
   monolysocardiolipin (1-16:1, 2-16:1, 4-18:1) + phosphatidylcholine (1-18:1, 2-16:1) <=> cardiolipin (1-16:1, 2-16:1, 3-16:1, 4-18:1) + 1-acylglycerophosphocholine (18:1)  (mitochondrial membrane)
   Genes: RHTO_01948
   Note: Included by getModelFromHomology

Subsystem: Glycerophospholipid metabolism